# Photosynthesis > calvin cycle > fructose-1,6-bisphosphatase

Organism: Cucumis sativus L.
Source: MapMan bin assignment (PLAZA 5.0)

Genes assigned to this bin (2):
- CsaV3_4G025880
- CsaV3_4G025890

Identifier: 1.2.6
Parent bin: Photosynthesis > calvin cycle
